# Acarbose and validamycin biosynthesis - Thermobifida alba
KEGG pathway talx00525
Organism: Thermobifida alba (Prokaryotes > Bacteria > Actinomycetota > Thermobifida)
Genes are placed on KEGG's reference pathway by orthology. The organism may not use every step.
Only part of this genome's gene assignments is listed here.
Class: Metabolism > Biosynthesis of other secondary metabolites

## Reactions
Validoxylamine A 7'-phosphate => Validoxylamine A. Validoxylamine A 7'-phosphate + H2O <=> Validoxylamine A + Orthophosphate (R11240, EC 3.1.3.101). Catalysed by validoxylamine A 7'-phosphate phosphatase: FOF52_12720.
D-Glucose 1-phosphate => dTDP-glucose. dTTP + D-Glucose 1-phosphate <=> Diphosphate + dTDP-glucose (R02328, EC 2.7.7.24). Catalysed by glucose-1-phosphate thymidylyltransferase: rfbA (FOF52_07480), FOF52_14785.
dTDP-glucose => dTDP-4-oxo-6-deoxy-D-glucose. dTDP-glucose <=> dTDP-4-oxo-6-deoxy-D-glucose + H2O (R06513, EC 4.2.1.46). Catalysed by dTDP-glucose 4,6-dehydratase: FOF52_01145, rfbB (FOF52_07595), rfbB (FOF52_14780).
